AGORA2 Lactobacillus jensenii 269 3: Glycerophospholipid metabolism
Organism: Lactobacillus jensenii 269 3
119 reactions and 34 genes.
Reactions are grouped by the subsystem they have in other AGORA2 strains.

1. 14-methyl-hexa-decanoyl-ACP[acyl-carrier-protein] transferase, EC 2.3.1.180
   14-methyl-hexa-decanoyl-ACP + CoA ⇌ acyl carrier protein + fa12coa,Anteiso-C17:0 CoA Anteisoheptadecanoyl-CoA  (cytoplasm)
   MetaNetX MNXR53361

2. 2-methylbutanoyl-CoA[acyl-carrier-protein] transferase, EC 2.3.1.180
   2-methylbutanoyl-CoA(4-) + acyl carrier protein ⇌ 2-methylbutanoyl-ACP,2-methylbutyryl-ACP + CoA  (cytoplasm)
   MetaNetX MNXR53357

3. 15-methyl-hexa-decanoyl-ACP[acyl-carrier-protein] transferase, EC 2.3.1.180
   15-methyl-hexa-decanoyl-ACP + CoA ⇌ acyl carrier protein + fa11coa, Iso-C17:0 CoA Isoheptadecanoyl-CoA  (cytoplasm)
   MetaNetX MNXR53363

4. 3-methylbutanoyl-CoA[acyl-carrier-protein] transferase, EC 2.3.1.180
   acyl carrier protein + Isovaleryl-CoA ⇌ 3-methylbutanoyl-ACP,isovaleryl-ACP + CoA  (cytoplasm)
   MetaNetX MNXR53358

5. stearyl-ACP[acyl-carrier-protein] transferase, EC 2.3.1.180
   CoA + Octadecanoyl-ACP (n-C18:0ACP) ⇌ acyl carrier protein + Stearoyl-CoA (n-C18:0CoA)  (cytoplasm)
   MetaNetX MNXR53368

6. stearoyl-1-acylglycerol-3-phosphate O-acyltransferase, EC 2.3.1.51
   1-octadecanoyl-sn-glycerol 3-phosphate + Stearoyl-CoA (n-C18:0CoA) → CoA + 1,2-dioctadecanoyl-sn-glycerol 3-phosphate  (cytoplasm)
   Genes: LACJE0001_RS02020 or BUE77_RS03850
   MetaNetX MNXR94334

7. CDP-diacylglycerol synthetase (n-C18:0), EC 2.7.7.41
   CTP + H+ + 1,2-dioctadecanoyl-sn-glycerol 3-phosphate → CDP-1,2-dioctadecanoylglycerol + Diphosphate  (cytoplasm)
   Genes: LACJE0001_RS01985
   MetaNetX MNXR82154

8. Phosphatidylglycerol synthase (n-C18:0), EC 2.7.8.5
   CDP-1,2-dioctadecanoylglycerol + Glycerol 3-phosphate → CMP + H+ + Phosphatidylglycerophosphate (dioctadecanoyl, n-C18:0)  (cytoplasm)
   Genes: pgsA or LACJE0001_RS02710
   MetaNetX MNXR69698

9. phosphatidylglycerol phosphate phosphatase (n-C18:0), EC 3.1.3.27
   H2O + Phosphatidylglycerophosphate (dioctadecanoyl, n-C18:0) → Phosphatidylglycerol (dioctadecanoyl, n-C18:0) + phosphate  (cytoplasm)
   Genes: BUE77_RS02475
   MetaNetX MNXR69686

10. stearoyl-cardiolipin synthase, EC 2.7.8.-
   2 Phosphatidylglycerol (dioctadecanoyl, n-C18:0) ⇌ cardiolipin (tetraoctadecanoyl, n-C18:0) + Glycerol  (cytoplasm)
   Genes: LACJE0001_RS00010
   MetaNetX MNXR80555

11. myristoyl-cardiolipin synthase, EC 2.7.8.-
   2 Phosphatidylglycerol (ditetradecanoyl, n-C14:0) ⇌ cardiolipin (tetratetradecanoyl, n-C14:0) + Glycerol  (cytoplasm)
   Genes: LACJE0001_RS00010
   MetaNetX MNXR94338

12. palmitoyl-cardiolipin synthase, EC 2.7.8.-
   2 Phosphatidylglycerol (dihexadecanoyl, n-C16:0) ⇌ cardiolipin (tetrahexadecanoyl, n-C16:0) + Glycerol  (cytoplasm)
   Genes: LACJE0001_RS00010
   MetaNetX MNXR80553

13. anteisopentadecanoyl-cardiolipin synthase, EC 2.7.8.-
   2 Phosphatidylglycerol (12-methyl-tetradecanoyl, anteiso-C15) ⇌ cardiolipin (12-methyl-tetradecanoyl, anteiso-C15) + Glycerol  (cytoplasm)
   Genes: LACJE0001_RS00010
   MetaNetX MNXR80560

14. anteisoheptadecanoyl-cardiolipin synthase, EC 2.7.8.-
   2 Phosphatidylglycerol (14-methyl-hexadecanoyl, anteiso-C17) ⇌ cardiolipin (14-methyl-hexadecanoyl, anteiso-C17) + Glycerol  (cytoplasm)
   Genes: LACJE0001_RS00010
   MetaNetX MNXR80557

15. isotetradecanoyl-cardiolipin synthase, EC 2.7.8.-
   2 Phosphatidylglycerol (12-methyltridecanoyl, iso-C14) ⇌ cardiolipin (12-methyl-tridecanoyl, iso-C14) + Glycerol  (cytoplasm)
   Genes: LACJE0001_RS00010
   MetaNetX MNXR80558

16. isopentadecanoyl-cardiolipin synthase, EC 2.7.8.-
   2 Phosphatidylglycerol (13-methyltetradecanoyl, iso-C15) ⇌ cardiolipin (13-methyl-tetradecanoyl, iso-C15) + Glycerol  (cytoplasm)
   Genes: LACJE0001_RS00010
   MetaNetX MNXR80559

17. isohexadecanoyl-cardiolipin synthase, EC 2.7.8.-
   2 Phosphatidylglycerol (14-methylpentadecanoyl, iso-C16) ⇌ cardiolipin (14-methyl-pentadecanoyl, iso-C16) + Glycerol  (cytoplasm)
   Genes: LACJE0001_RS00010
   MetaNetX MNXR80561

18. isoheptadecanoyl-cardiolipin synthase, EC 2.7.8.-
   2 Phosphatidylglycerol (15-methyl-hexadecanoyl, iso-C17) ⇌ cardiolipin (15-methyl-hexadecanoyl, iso-C17) + Glycerol  (cytoplasm)
   Genes: LACJE0001_RS00010
   MetaNetX MNXR80556

19. Glycerol Kinase, EC 2.7.1.30
   ATP + Glycerol → ADP + Glycerol 3-phosphate + H+  (cytoplasm)
   Genes: BUE77_RS04010 or LACJE0001_RS05410 or glpK
   Rhea 21647; KEGG R00847; MetaNetX MNXR100348

20. glycerol-3-phosphate acyltransferase (C12:0), EC 2.3.1.15
   Dodecanoyl-ACP (n-C12:0ACP) + Glycerol 3-phosphate → 1-acyl-sn-glycerol 3-phosphate(2-) + acyl carrier protein  (cytoplasm)
   Genes: LACJE0001_RS02160 and LACJE0001_RS06685
   MetaNetX MNXR55513

21. 1-tetradecanoyl-sn-glycerol 3-phosphate O-acyltransferase (n-C12:0), EC 2.3.1.51
   1-acyl-sn-glycerol 3-phosphate(2-) + Dodecanoyl-ACP (n-C12:0ACP) → acyl carrier protein + 1,2-didodecanoyl-sn-glycerol 3-phosphate  (cytoplasm)
   Genes: LACJE0001_RS02020 or BUE77_RS03850
   MetaNetX MNXR68311

22. CDP-diacylglycerol synthetase (n-C12:0), EC 2.7.7.41
   CTP + H+ + 1,2-didodecanoyl-sn-glycerol 3-phosphate → CDP-1,2-didodecanoylglycerol + Diphosphate  (cytoplasm)
   Genes: LACJE0001_RS01985
   MetaNetX MNXR68647

23. Phosphatidylglycerol synthase (n-C12:0), EC 2.7.8.5
   CDP-1,2-didodecanoylglycerol + Glycerol 3-phosphate → CMP + H+ + Phosphatidylglycerophosphate (didodecanoyl, n-C12:0)  (cytoplasm)
   Genes: LACJE0001_RS02710 or pgsA
   MetaNetX MNXR69692

24. phosphatidylglycerol phosphate phosphatase (n-C14:0), EC 3.1.3.27
   H2O + Phosphatidylglycerophosphate (didodecanoyl, n-C12:0) → Phosphatidylglycerol (didodecanoyl, n-C12:0) + phosphate  (cytoplasm)
   Genes: BUE77_RS02475
   MetaNetX MNXR69680

25. glycerol-3-phosphate acyltransferase (C14:0), EC 2.3.1.15
   Glycerol 3-phosphate + Myristoyl-ACP (n-C14:0ACP) → 1-tetradecanoyl-sn-glycerol 3-phosphate + acyl carrier protein  (cytoplasm)
   Genes: LACJE0001_RS06685 and LACJE0001_RS02160
   MetaNetX MNXR69065

26. myristoyl-1-acylglycerol-3-phosphate O-acyltransferase, EC 2.3.1.51
   1-tetradecanoyl-sn-glycerol 3-phosphate + Tetradecanoyl-CoA (n-C14:0CoA) → CoA + 1,2-ditetradecanoyl-sn-glycerol 3-phosphate  (cytoplasm)
   Genes: LACJE0001_RS02020 or BUE77_RS03850
   MetaNetX MNXR94333

27. CDP-diacylglycerol synthetase (n-C14:0), EC 2.7.7.41
   CTP + H+ + 1,2-ditetradecanoyl-sn-glycerol 3-phosphate → CDP-1,2-ditetradecanoylglycerol + Diphosphate  (cytoplasm)
   Genes: LACJE0001_RS01985
   MetaNetX MNXR82152

28. Phosphatidylglycerol synthase (n-C14:0), EC 2.7.8.5
   CDP-1,2-ditetradecanoylglycerol + Glycerol 3-phosphate → CMP + H+ + Phosphatidylglycerophosphate (ditetradecanoyl, n-C14:0)  (cytoplasm)
   Genes: LACJE0001_RS02710 or pgsA
   MetaNetX MNXR69693

29. phosphatidylglycerol phosphate phosphatase (n-C14:0), EC 3.1.3.27
   H2O + Phosphatidylglycerophosphate (ditetradecanoyl, n-C14:0) → Phosphatidylglycerol (ditetradecanoyl, n-C14:0) + phosphate  (cytoplasm)
   Genes: BUE77_RS02475
   MetaNetX MNXR94243

30. 1-tetradecanoyl-sn-glycerol 3-phosphate O-acyltransferase (n-C14:0), EC 2.3.1.51
   1-tetradecanoyl-sn-glycerol 3-phosphate + Myristoyl-ACP (n-C14:0ACP) → acyl carrier protein + 1,2-ditetradecanoyl-sn-glycerol 3-phosphate  (cytoplasm)
   Genes: LACJE0001_RS02020 or BUE77_RS03850
   MetaNetX MNXR81582

31. glycerol-3-phosphate acyltransferase (C14:1), EC 2.3.1.15
   Glycerol 3-phosphate + cis-tetradec-7-enoyl-[acyl-carrier protein] (n-C14:1) → 1-tetradec-7-enoyl-sn-glycerol 3-phosphate + acyl carrier protein  (cytoplasm)
   Genes: LACJE0001_RS02160 and LACJE0001_RS06685
   MetaNetX MNXR69066

32. 1-tetradec-7-enoyl-sn-glycerol 3-phosphate O-acyltransferase (n-C14:1), EC 2.3.1.51
   1-tetradec-7-enoyl-sn-glycerol 3-phosphate + cis-tetradec-7-enoyl-[acyl-carrier protein] (n-C14:1) → acyl carrier protein + 1,2-ditetradec-7-enoyl-sn-glycerol 3-phosphate  (cytoplasm)
   Genes: BUE77_RS03850 or LACJE0001_RS02020
   MetaNetX MNXR68313

33. CDP-diacylglycerol synthetase (n-C14:1), EC 2.7.7.41
   CTP + H+ + 1,2-ditetradec-7-enoyl-sn-glycerol 3-phosphate → CDP-1,2-ditetradec-7-enoylglycerol + Diphosphate  (cytoplasm)
   Genes: LACJE0001_RS01985
   MetaNetX MNXR68649

34. Phosphatidylglycerol synthase (n-C14:1), EC 2.7.8.5
   CDP-1,2-ditetradec-7-enoylglycerol + Glycerol 3-phosphate → CMP + H+ + Phosphatidylglycerophosphate (ditetradec-7-enoyl, n-C14:1)  (cytoplasm)
   Genes: LACJE0001_RS02710 or pgsA
   MetaNetX MNXR69694

35. phosphatidylglycerol phosphate phosphatase (n-C14:1), EC 3.1.3.27
   H2O + Phosphatidylglycerophosphate (ditetradec-7-enoyl, n-C14:1) → Phosphatidylglycerol (ditetradec-7-enoyl, n-C14:1) + phosphate  (cytoplasm)
   Genes: BUE77_RS02475
   MetaNetX MNXR94244

36. glycerol-3-phosphate acyltransferase (C16:0), EC 2.3.1.15
   Glycerol 3-phosphate + Palmitoyl-ACP (n-C16:0ACP) → 1-hexadecanoyl-sn-glycerol 3-phosphate + acyl carrier protein  (cytoplasm)
   Genes: LACJE0001_RS02160 and LACJE0001_RS06685
   MetaNetX MNXR69067

37. palmitoyl-1-acylglycerol-3-phosphate O-acyltransferase, EC 2.3.1.51
   1-hexadecanoyl-sn-glycerol 3-phosphate + Palmitoyl-CoA (n-C16:0CoA) → CoA + 1,2-dihexadecanoyl-sn-glycerol 3-phosphate  (cytoplasm)
   Genes: BUE77_RS03850 or LACJE0001_RS02020
   MetaNetX MNXR94332

38. CDP-diacylglycerol synthetase (n-C16:0), EC 2.7.7.41
   CTP + H+ + 1,2-dihexadecanoyl-sn-glycerol 3-phosphate → CDP-1,2-dihexadecanoylglycerol + Diphosphate  (cytoplasm)
   Genes: LACJE0001_RS01985
   MetaNetX MNXR82153

39. Phosphatidylglycerol synthase (n-C16:0), EC 2.7.8.5
   CDP-1,2-dihexadecanoylglycerol + Glycerol 3-phosphate → CMP + H+ + Phosphatidylglycerophosphate (dihexadecanoyl, n-C16:0)  (cytoplasm)
   Genes: pgsA or LACJE0001_RS02710
   MetaNetX MNXR69695

40. phosphatidylglycerol phosphate phosphatase (n-C16:0), EC 3.1.3.27
   H2O + Phosphatidylglycerophosphate (dihexadecanoyl, n-C16:0) → Phosphatidylglycerol (dihexadecanoyl, n-C16:0) + phosphate  (cytoplasm)
   Genes: BUE77_RS02475
   MetaNetX MNXR69683

41. 1-hexadecanoyl-sn-glycerol 3-phosphate O-acyltransferase (n-C16:0), EC 2.3.1.51
   1-hexadecanoyl-sn-glycerol 3-phosphate + Palmitoyl-ACP (n-C16:0ACP) → acyl carrier protein + 1,2-dihexadecanoyl-sn-glycerol 3-phosphate  (cytoplasm)
   Genes: LACJE0001_RS02020 or BUE77_RS03850
   MetaNetX MNXR81583

42. glycerol-3-phosphate acyltransferase (C16:1), EC 2.3.1.15
   Glycerol 3-phosphate + cis-hexadec-9-enoyl-[acyl-carrier protein] (n-C16:1) → 1-hexadec-9-enoyl-sn-glycerol 3-phosphate + acyl carrier protein  (cytoplasm)
   Genes: LACJE0001_RS06685 and LACJE0001_RS02160
   MetaNetX MNXR82925

43. 1-hexadec-7-enoyl-sn-glycerol 3-phosphate O-acyltransferase (n-C16:1), EC 2.3.1.51
   1-hexadec-9-enoyl-sn-glycerol 3-phosphate + cis-hexadec-9-enoyl-[acyl-carrier protein] (n-C16:1) → acyl carrier protein + 1,2-dihexadec-9-enoyl-sn-glycerol 3-phosphate  (cytoplasm)
   Genes: LACJE0001_RS02020 or BUE77_RS03850
   MetaNetX MNXR81585

44. CDP-diacylglycerol synthetase (n-C16:1), EC 2.7.7.41
   CTP + H+ + 1,2-dihexadec-9-enoyl-sn-glycerol 3-phosphate → CDP-1,2-dihexadec-9-enoylglycerol + Diphosphate  (cytoplasm)
   Genes: LACJE0001_RS01985
   MetaNetX MNXR68652

45. Phosphatidylglycerol synthase (n-C16:1), EC 2.7.8.5
   CDP-1,2-dihexadec-9-enoylglycerol + Glycerol 3-phosphate → CMP + H+ + Phosphatidylglycerophosphate (dihexadec-9-enoyl, n-C16:1)  (cytoplasm)
   Genes: LACJE0001_RS02710 or pgsA
   MetaNetX MNXR69697

46. phosphatidylglycerol phosphate phosphatase (n-C16:1), EC 3.1.3.27
   H2O + Phosphatidylglycerophosphate (dihexadec-9-enoyl, n-C16:1) → Phosphatidylglycerol (dihexadec-9-enoyl, n-C16:1) + phosphate  (cytoplasm)
   Genes: BUE77_RS02475
   MetaNetX MNXR69685

47. glycerol-3-phosphate acyltransferase (C18:0), EC 2.3.1.15
   Glycerol 3-phosphate + Octadecanoyl-ACP (n-C18:0ACP) → 1-octadecanoyl-sn-glycerol 3-phosphate + acyl carrier protein  (cytoplasm)
   Genes: LACJE0001_RS02160 and LACJE0001_RS06685
   MetaNetX MNXR82926

48. 1-octadecanoyl-sn-glycerol 3-phosphate O-acyltransferase (n-C18:0), EC 2.3.1.51
   1-octadecanoyl-sn-glycerol 3-phosphate + Octadecanoyl-ACP (n-C18:0ACP) → acyl carrier protein + 1,2-dioctadecanoyl-sn-glycerol 3-phosphate  (cytoplasm)
   Genes: LACJE0001_RS02020 or BUE77_RS03850
   MetaNetX MNXR81586

49. glycerol-3-phosphate acyltransferase (C18:1), EC 2.3.1.15
   Glycerol 3-phosphate + cis-octadec-11-enoyl-[acyl-carrier protein] (n-C18:1) → 1-octadec-11-enoyl-sn-glycerol 3-phosphate + acyl carrier protein  (cytoplasm)
   Genes: LACJE0001_RS06685 and LACJE0001_RS02160
   MetaNetX MNXR82928

50. 1-octadec-7-enoyl-sn-glycerol 3-phosphate O-acyltransferase (n-C18:1), EC 2.3.1.51
   1-octadec-11-enoyl-sn-glycerol 3-phosphate + cis-octadec-11-enoyl-[acyl-carrier protein] (n-C18:1) → acyl carrier protein + 1,2-dioctadec-11-enoyl-sn-glycerol 3-phosphate  (cytoplasm)
   Genes: BUE77_RS03850 or LACJE0001_RS02020
   MetaNetX MNXR81588

51. CDP-diacylglycerol synthetase (n-C18:1), EC 2.7.7.41
   CTP + H+ + 1,2-dioctadec-11-enoyl-sn-glycerol 3-phosphate → CDP-1,2-dioctadec-11-enoylglycerol + Diphosphate  (cytoplasm)
   Genes: LACJE0001_RS01985
   MetaNetX MNXR68654

52. Phosphatidylglycerol synthase (n-C18:1), EC 2.7.8.5
   CDP-1,2-dioctadec-11-enoylglycerol + Glycerol 3-phosphate → CMP + H+ + Phosphatidylglycerophosphate (dioctadec-11-enoyl, n-C18:1)  (cytoplasm)
   Genes: pgsA or LACJE0001_RS02710
   MetaNetX MNXR69699

53. phosphatidylglycerol phosphate phosphatase (n-C18:1), EC 3.1.3.27
   H2O + Phosphatidylglycerophosphate (dioctadec-11-enoyl, n-C18:1) → Phosphatidylglycerol (dioctadec-11-enoyl, n-C18:1) + phosphate  (cytoplasm)
   Genes: BUE77_RS02475
   MetaNetX MNXR69687

54. anteisopentadecanoyl-glycerol-3-phosphate O-acyltransferase, EC 2.3.1.15
   fa4coa,Anteiso-C15:0 CoA Anteisopentadecanoyl-CoA + Glycerol 3-phosphate + H+ → 1-anteisopentadecanoyl-sn-glycerol 3-phosphate (12-methyl-tetradecanoyl, anteiso-C15) + CoA  (cytoplasm)
   Genes: LACJE0001_RS06685 and LACJE0001_RS02160
   MetaNetX MNXR28666

55. anteisopentadecanoyl-1-acylglycerol-3-phosphate O-acyltransferase, EC 2.3.1.51
   1-anteisopentadecanoyl-sn-glycerol 3-phosphate (12-methyl-tetradecanoyl, anteiso-C15) + fa4coa,Anteiso-C15:0 CoA Anteisopentadecanoyl-CoA → CoA + H+ + 1,2-dianteisopentadecanoyl-sn-glycerol 3-phosphate (12-methyl-tetradecanoyl, anteiso-C15)  (cytoplasm)
   Genes: BUE77_RS03850 or LACJE0001_RS02020
   MetaNetX MNXR28675

56. anteisopentadecanoyl-phosphatidate cytidylyltransferase, EC 2.7.7.41
   CTP + H+ + 1,2-dianteisopentadecanoyl-sn-glycerol 3-phosphate (12-methyl-tetradecanoyl, anteiso-C15) → CDP-1,2-dianteisopentadecanoylglycerol (12-methyl-tetradecanoyl, anteiso-C15) + Diphosphate  (cytoplasm)
   Genes: LACJE0001_RS01985
   MetaNetX MNXR80505

57. anteisopentadecanoyl-CDPdiacylglycerolsn-glycerol-3-phosphate 3-phosphatidyltransferase, EC 2.7.8.5
   CDP-1,2-dianteisopentadecanoylglycerol (12-methyl-tetradecanoyl, anteiso-C15) + Glycerol 3-phosphate → CMP + H+ + Phosphatidylglycerophosphate (12-methyl-tetradecanoyl, anteiso-C15)  (cytoplasm)
   Genes: pgsA or LACJE0001_RS02710
   MetaNetX MNXR28720

58. anteisopentadecanoyl-Phosphatidylglycerophosphate phosphohydrolase, EC 3.1.3.27
   H2O + Phosphatidylglycerophosphate (12-methyl-tetradecanoyl, anteiso-C15) → Phosphatidylglycerol (12-methyl-tetradecanoyl, anteiso-C15) + phosphate  (cytoplasm)
   Genes: BUE77_RS02475
   MetaNetX MNXR28726

59. anteisoheptadecanoyl-glycerol-3-phosphate O-acyltransferase, EC 2.3.1.15
   fa12coa,Anteiso-C17:0 CoA Anteisoheptadecanoyl-CoA + Glycerol 3-phosphate → 1-anteisoheptadecanoyl-sn-glycerol 3-phosphate (14-methyl-hexadecanoyl, anteiso-C17) + CoA  (cytoplasm)
   Genes: LACJE0001_RS06685 and LACJE0001_RS02160
   MetaNetX MNXR28663

60. anteisoheptadecanoyl-1-acylglycerol-3-phosphate O-acyltransferase, EC 2.3.1.51
   1-anteisoheptadecanoyl-sn-glycerol 3-phosphate (14-methyl-hexadecanoyl, anteiso-C17) + fa12coa,Anteiso-C17:0 CoA Anteisoheptadecanoyl-CoA → CoA + 1,2-dianteisoheptadecanoyl-sn-glycerol 3-phosphate (14-methyl-hexadecanoyl, anteiso-C17)  (cytoplasm)
   Genes: LACJE0001_RS02020 or BUE77_RS03850
   MetaNetX MNXR28671

61. anteisoheptadecanoyl-phosphatidate cytidylyltransferase, EC 2.7.7.41
   CTP + H+ + 1,2-dianteisoheptadecanoyl-sn-glycerol 3-phosphate (14-methyl-hexadecanoyl, anteiso-C17) → CDP-1,2-dianteisoheptadecanoylglycerol (14-methyl-hexadecanoyl, anteiso-C17) + Diphosphate  (cytoplasm)
   Genes: LACJE0001_RS01985
   MetaNetX MNXR80502

62. anteisoheptadecanoyl-CDPdiacylglycerolsn-glycerol-3-phosphate 3-phosphatidyltransferase, EC 2.7.8.5
   CDP-1,2-dianteisoheptadecanoylglycerol (14-methyl-hexadecanoyl, anteiso-C17) + Glycerol 3-phosphate → CMP + H+ + Phosphatidylglycerophosphate (14-methyl-hexadecanoyl, anteiso-C17)  (cytoplasm)
   Genes: LACJE0001_RS02710 or pgsA
   MetaNetX MNXR28717

63. anteisoheptadecanoyl-Phosphatidylglycerophosphate phosphohydrolase, EC 3.1.3.27
   H2O + Phosphatidylglycerophosphate (14-methyl-hexadecanoyl, anteiso-C17) → Phosphatidylglycerol (14-methyl-hexadecanoyl, anteiso-C17) + phosphate  (cytoplasm)
   Genes: BUE77_RS02475
   MetaNetX MNXR28723

64. anteisoheptadecanoyl-CDPdiacylglycerol-serine O-phosphatidyltransferase, EC 2.7.8.8
   CDP-1,2-dianteisoheptadecanoylglycerol (14-methyl-hexadecanoyl, anteiso-C17) + L-serine → CMP + H+ + Phosphatidylserine (14-methyl-hexadecanoyl, anteiso-C17)  (cytoplasm)
   MetaNetX MNXR28684

65. anteisoheptadecanoyl-phosphatidylserine decarboxylase, EC 4.1.1.65
   H+ + Phosphatidylserine (14-methyl-hexadecanoyl, anteiso-C17) → CO2 + Phosphatidylethanolamine (14-methyl-hexadecanoyl, anteiso-C17)  (cytoplasm)
   MetaNetX MNXR28690

66. isotetradecanoyl-glycerol-3-phosphate O-acyltransferase, EC 2.3.1.15
   Glycerol 3-phosphate + H+ + fa1coa,Iso-C14:0 CoA Isotetradecanoyl-CoA → 1-isotetradecanoyl-sn-glycerol 3-phosphate (12-methyl-tridecanoyl, iso-C14) + CoA  (cytoplasm)
   Genes: LACJE0001_RS06685 and LACJE0001_RS02160
   MetaNetX MNXR28664

67. isotetradecanoyl-1-acylglycerol-3-phosphate O-acyltransferase, EC 2.3.1.51
   1-isotetradecanoyl-sn-glycerol 3-phosphate (12-methyl-tridecanoyl, iso-C14) + fa1coa,Iso-C14:0 CoA Isotetradecanoyl-CoA → CoA + H+ + 1,2-diisotetradecanoyl-sn-glycerol 3-phosphate (12-methyl-tridecanoyl, iso-C14)  (cytoplasm)
   Genes: LACJE0001_RS02020 or BUE77_RS03850
   MetaNetX MNXR28673

68. isotetradecanoyl-phosphatidate cytidylyltransferase, EC 2.7.7.41
   CTP + H+ + 1,2-diisotetradecanoyl-sn-glycerol 3-phosphate (12-methyl-tridecanoyl, iso-C14) → CDP-1,2-diisotetradecanoylglycerol (12-methyl-tridecanoyl, iso-C14) + Diphosphate  (cytoplasm)
   Genes: LACJE0001_RS01985
   MetaNetX MNXR80503

69. isotetradecanoyl-CDPdiacylglycerolsn-glycerol-3-phosphate 3-phosphatidyltransferase, EC 2.7.8.5
   CDP-1,2-diisotetradecanoylglycerol (12-methyl-tridecanoyl, iso-C14) + Glycerol 3-phosphate → CMP + H+ + Phosphatidylglycerophosphate (12-methyltridecanoyl, iso-C14)  (cytoplasm)
   Genes: LACJE0001_RS02710 or pgsA
   MetaNetX MNXR28718

70. isotetradecanoyl-Phosphatidylglycerophosphate phosphohydrolase, EC 3.1.3.27
   H2O + Phosphatidylglycerophosphate (12-methyltridecanoyl, iso-C14) → Phosphatidylglycerol (12-methyltridecanoyl, iso-C14) + phosphate  (cytoplasm)
   Genes: BUE77_RS02475
   MetaNetX MNXR28724

71. isopentadecanoyl-glycerol-3-phosphate O-acyltransferase, EC 2.3.1.15
   Glycerol 3-phosphate + H+ + fa3coa,Iso-C15:0 CoA Isopentadecanoyl-CoA → 1-isopentadecanoyl-sn-glycerol 3-phosphate (13-methyl-tetradecanoyl, iso-C15) + CoA  (cytoplasm)
   Genes: LACJE0001_RS02160 and LACJE0001_RS06685
   MetaNetX MNXR28665

72. isopentadecanoyl-1-acylglycerol-3-phosphate O-acyltransferase, EC 2.3.1.51
   1-isopentadecanoyl-sn-glycerol 3-phosphate (13-methyl-tetradecanoyl, iso-C15) + fa3coa,Iso-C15:0 CoA Isopentadecanoyl-CoA → CoA + H+ + 1,2-diisopentadecanoyl-sn-glycerol 3-phosphate (13-methyl-tetradecanoyl, iso-C15)  (cytoplasm)
   Genes: LACJE0001_RS02020 or BUE77_RS03850
   MetaNetX MNXR28674

73. isopentadecanoyl-phosphatidate cytidylyltransferase, EC 2.7.7.41
   CTP + H+ + 1,2-diisopentadecanoyl-sn-glycerol 3-phosphate (13-methyl-tetradecanoyl, iso-C15) → CDP-1,2-diisopentadecanoylglycerol (13-methyl-tetradecanoyl, iso-C15) + Diphosphate  (cytoplasm)
   Genes: LACJE0001_RS01985
   MetaNetX MNXR80504

74. isopentadecanoyl-CDPdiacylglycerolsn-glycerol-3-phosphate 3-phosphatidyltransferase, EC 2.7.8.5
   CDP-1,2-diisopentadecanoylglycerol (13-methyl-tetradecanoyl, iso-C15) + Glycerol 3-phosphate → CMP + H+ + Phosphatidylglycerophosphate (13-methyltetradecanoyl, iso-C15)  (cytoplasm)
   Genes: pgsA or LACJE0001_RS02710
   MetaNetX MNXR28719

75. isopentadecanoyl-Phosphatidylglycerophosphate phosphohydrolase, EC 3.1.3.27
   H2O + Phosphatidylglycerophosphate (13-methyltetradecanoyl, iso-C15) → Phosphatidylglycerol (13-methyltetradecanoyl, iso-C15) + phosphate  (cytoplasm)
   Genes: BUE77_RS02475
   MetaNetX MNXR28725

76. isohexadecanoyl-glycerol-3-phosphate O-acyltransferase, EC 2.3.1.15
   Glycerol 3-phosphate + H+ + fa6coa,Iso-C16:0 CoA Isohexadecanoyl-CoA → 1-isohexadecanoyl-sn-glycerol 3-phosphate (14-methyl-pentadecanoyl, iso-C16) + CoA  (cytoplasm)
   Genes: LACJE0001_RS06685 and LACJE0001_RS02160
   MetaNetX MNXR28667

77. isohexadecanoyl-1-acylglycerol-3-phosphate O-acyltransferase, EC 2.3.1.51
   1-isohexadecanoyl-sn-glycerol 3-phosphate (14-methyl-pentadecanoyl, iso-C16) + fa6coa,Iso-C16:0 CoA Isohexadecanoyl-CoA → CoA + H+ + 1,2-diisohexadecanoyl-sn-glycerol 3-phosphate (14-methyl-pentadecanoyl, iso-C16)  (cytoplasm)
   Genes: LACJE0001_RS02020 or BUE77_RS03850
   MetaNetX MNXR28676

78. isohexadecanoyl-phosphatidate cytidylyltransferase, EC 2.7.7.41
   CTP + H+ + 1,2-diisohexadecanoyl-sn-glycerol 3-phosphate (14-methyl-pentadecanoyl, iso-C16) → CDP-1,2-diisohexadecanoylglycerol (14-methyl-pentadecanoyl, iso-C16) + Diphosphate  (cytoplasm)
   Genes: LACJE0001_RS01985
   MetaNetX MNXR80506

79. isohexadecanoyl-CDPdiacylglycerolsn-glycerol-3-phosphate 3-phosphatidyltransferase, EC 2.7.8.5
   CDP-1,2-diisohexadecanoylglycerol (14-methyl-pentadecanoyl, iso-C16) + Glycerol 3-phosphate → CMP + H+ + Phosphatidylglycerophosphate (14-methylpentadecanoyl, iso-C16)  (cytoplasm)
   Genes: LACJE0001_RS02710 or pgsA
   MetaNetX MNXR28721

80. isohexadecanoyl-Phosphatidylglycerophosphate phosphohydrolase, EC 3.1.3.27
   H2O + Phosphatidylglycerophosphate (14-methylpentadecanoyl, iso-C16) → Phosphatidylglycerol (14-methylpentadecanoyl, iso-C16) + phosphate  (cytoplasm)
   Genes: BUE77_RS02475
   MetaNetX MNXR28727

81. isoheptadecanoyl-glycerol-3-phosphate O-acyltransferase, EC 2.3.1.15
   Glycerol 3-phosphate + fa11coa, Iso-C17:0 CoA Isoheptadecanoyl-CoA → 1-isoheptadecanoyl-sn-glycerol 3-phosphate (15-methyl-hexadecanoyl, iso-C17) + CoA  (cytoplasm)
   Genes: LACJE0001_RS06685 and LACJE0001_RS02160
   MetaNetX MNXR28662

82. isoheptadecanoyl-1-acylglycerol-3-phosphate O-acyltransferase, EC 2.3.1.51
   1-isoheptadecanoyl-sn-glycerol 3-phosphate (15-methyl-hexadecanoyl, iso-C17) + fa11coa, Iso-C17:0 CoA Isoheptadecanoyl-CoA → CoA + 1,2-diisoheptadecanoyl-sn-glycerol 3-phosphate (15-methyl-hexadecanoyl, iso-C17)  (cytoplasm)
   Genes: BUE77_RS03850 or LACJE0001_RS02020
   MetaNetX MNXR28672

83. isoheptadecanoyl-phosphatidate cytidylyltransferase, EC 2.7.7.41
   CTP + H+ + 1,2-diisoheptadecanoyl-sn-glycerol 3-phosphate (15-methyl-hexadecanoyl, iso-C17) → CDP-1,2-diisoheptadecanoylglycerol (15-methyl-hexadecanoyl, iso-C17) + Diphosphate  (cytoplasm)
   Genes: LACJE0001_RS01985
   MetaNetX MNXR80501

84. isoheptadecanoyl-CDPdiacylglycerolsn-glycerol-3-phosphate 3-phosphatidyltransferase, EC 2.7.8.5
   CDP-1,2-diisoheptadecanoylglycerol (15-methyl-hexadecanoyl, iso-C17) + Glycerol 3-phosphate → CMP + H+ + Phosphatidylglycerophosphate (15-methyl-hexadecanoyl, iso-C17)  (cytoplasm)
   Genes: LACJE0001_RS02710 or pgsA
   MetaNetX MNXR28716

85. isoheptadecanoyl-Phosphatidylglycerophosphate phosphohydrolase, EC 3.1.3.27
   H2O + Phosphatidylglycerophosphate (15-methyl-hexadecanoyl, iso-C17) → Phosphatidylglycerol (15-methyl-hexadecanoyl, iso-C17) + phosphate  (cytoplasm)
   Genes: BUE77_RS02475
   MetaNetX MNXR28722

86. isoheptadecanoyl-CDPdiacylglycerol-serine O-phosphatidyltransferase, EC 2.7.8.8
   CDP-1,2-diisoheptadecanoylglycerol (15-methyl-hexadecanoyl, iso-C17) + L-serine → CMP + H+ + Phosphatidylserine (15-methyl-hexadecanoyl, iso-C17)  (cytoplasm)
   MetaNetX MNXR28683

87. isoheptadecanoyl-phosphatidylserine decarboxylase, EC 4.1.1.65
   H+ + Phosphatidylserine (15-methyl-hexadecanoyl, iso-C17) → CO2 + Phosphatidylethanolamine (15-methyl-hexadecanoyl, iso-C17)  (cytoplasm)
   MetaNetX MNXR28689

88. glycerol-3-phosphate cytidylyltransferase, EC 2.7.7.39
   CTP + Glycerol 3-phosphate + H+ → CDPglycerol + Diphosphate  (cytoplasm)
   Genes: LACJE0001_RS05150 or tagD
   MetaNetX MNXR99874

89. Glycerol-3-Phosphate Dehydrogenase (NAD), EC 1.1.1.94
   Glycerol 3-phosphate + NAD+ ⇌ Dihydroxyacetone phosphate + H+ + NADH  (cytoplasm)
   Genes: LACJE0001_RS02645 or LACJE0001_RS02645
   MetaNetX MNXR2438

90. Alkaline Phosphatase, EC 3.1.3.1
   Dihydroxyacetone phosphate + H2O → glycerone + phosphate  (cytoplasm)
   Genes: BUE77_RS06140 or BUE77_RS05585
   MetaNetX MNXR662

91. glycerol-3-phosphate dehydrogenase (NADP), EC 1.1.1.94
   Glycerol 3-phosphate + NADP+ → Dihydroxyacetone phosphate + H+ + NADPH  (cytoplasm)
   Genes: LACJE0001_RS02645 or LACJE0001_RS02645
   Rhea 11099; KEGG R00844; MetaNetX MNXR99877

92. glycerol-3-phosphate dehydrogenase (ubiquinone-8), EC 1.1.99.5
   Glycerol 3-phosphate + Ubiquinone-8 → Dihydroxyacetone phosphate + Ubiquinol-8  (cytoplasm)
   Genes: BUE77_RS03215
   MetaNetX MNXR69074

93. glycerol 3 phosphate dehydrogenase FAD, EC 1.1.5.3
   FAD + Glycerol 3-phosphate → Dihydroxyacetone phosphate + FADH2  (cytoplasm)
   Genes: BUE77_RS03215
   MetaNetX MNXR82937

94. Phosphatidylserine syntase (n-C18:0), EC 2.7.8.8
   CDP-1,2-dioctadecanoylglycerol + L-serine → CMP + H+ + phosphatidylserine (dioctadecanoyl, n-C18:0)  (cytoplasm)
   MetaNetX MNXR69817

95. Phosphatidylserine decarboxylase (n-C18:0), EC 4.1.1.65
   H+ + phosphatidylserine (dioctadecanoyl, n-C18:0) → CO2 + phosphatidylethanolamine (dioctadecanoyl, n-C18:0)  (cytoplasm)
   MetaNetX MNXR69806

96. CTP:D-fructose-6-phosphate 1-phosphotransferase
   CTP + D-Fructose 6-phosphate ⇌ CDP + D-Fructose 1,6-bisphosphate + H+  (cytoplasm)
   Genes: LACJE0001_RS05605 or LACJE0001_RS05600

97. diacylglycerol kinase (n-C12:0), EC 2.7.1.107
   1,2-Diacyl-sn-glycerol (didodecanoyl, n-C12:0) + ATP → ADP + H+ + 1,2-didodecanoyl-sn-glycerol 3-phosphate  (cytoplasm)
   Genes: BUE77_RS07195 or BUE77_RS04120
   MetaNetX MNXR94179

98. diacylglycerol kinase (n-C14:0), EC 2.7.1.107
   1,2-Diacyl-sn-glycerol (ditetradecanoyl, n-C14:0) + ATP → ADP + H+ + 1,2-ditetradecanoyl-sn-glycerol 3-phosphate  (cytoplasm)
   Genes: BUE77_RS07195 or BUE77_RS04120
   MetaNetX MNXR94180

99. diacylglycerol kinase (n-C14:1), EC 2.7.1.107
   1,2-Diacyl-sn-glycerol (ditetradec-7-enoyl, n-C14:1) + ATP → ADP + H+ + 1,2-ditetradec-7-enoyl-sn-glycerol 3-phosphate  (cytoplasm)
   Genes: BUE77_RS07195 or BUE77_RS04120
   MetaNetX MNXR94181

100. diacylglycerol kinase (n-C16:0), EC 2.7.1.107
   1,2-Diacyl-sn-glycerol (dihexadecanoyl, n-C16:0) + ATP → ADP + H+ + 1,2-dihexadecanoyl-sn-glycerol 3-phosphate  (cytoplasm)
   Genes: BUE77_RS07195 or BUE77_RS04120
   MetaNetX MNXR82117

101. diacylglycerol kinase (n-C16:1), EC 2.7.1.107
   1,2-Diacyl-sn-glycerol (dihexadec-9-enoyl, n-C16:1) + ATP → ADP + H+ + 1,2-dihexadec-9-enoyl-sn-glycerol 3-phosphate  (cytoplasm)
   Genes: BUE77_RS04120 or BUE77_RS07195
   MetaNetX MNXR94182

102. diacylglycerol kinase (n-C18:0), EC 2.7.1.107
   1,2-Diacyl-sn-glycerol (dioctadecanoyl, n-C18:0) + ATP → ADP + H+ + 1,2-dioctadecanoyl-sn-glycerol 3-phosphate  (cytoplasm)
   Genes: BUE77_RS04120 or BUE77_RS07195
   MetaNetX MNXR94183

103. diacylglycerol kinase (n-C18:1), EC 2.7.1.107
   1,2-Diacyl-sn-glycerol (dioctadec-11-enoyl, n-C18:1) + ATP → ADP + H+ + 1,2-dioctadec-11-enoyl-sn-glycerol 3-phosphate  (cytoplasm)
   Genes: BUE77_RS07195 or BUE77_RS04120
   MetaNetX MNXR94184

104. Ethanolamine-Phosphate Cytidylyltransferase, EC 2.7.7.14
   (2-Aminoethyl)phosphonate + CTP + H+ → CMP-2-aminoethylphosphonate + Diphosphate  (cytoplasm)
   Genes: LACJE0001_RS00600

105. Glycerophosphodiester Phosphodiesterase (Glycerophosphocholine), EC 3.1.4.2, 3.1.4.46
   sn-Glycero-3-phosphocholine + H2O → Choline + Glycerol 3-phosphate + H+  (cytoplasm)
   Genes: LACJE0001_RS06370 or BUE77_RS06935
   Rhea 16064; KEGG R01030; MetaNetX MNXR100410

106. Choline dehydrogenase (NADP)
   Choline + NADP+ ⇌ betaine aldehyde + H+ + NADPH  (cytoplasm)
   Genes: LACJE0001_RS00585 or LACJE0001_RS06715 or LACJE0001_RS03805

107. Choline Kinase, EC 2.7.1.32
   ATP + Choline → ADP + choline phosphate(1-) + H+  (cytoplasm)
   Genes: mvk or LACJE0001_RS01425
   Rhea 12840; KEGG R01021; MetaNetX MNXR96702

108. Glycerophosphodiester phosphodiesterase (Glycerophosphoethanolamine), EC 3.1.4.46
   sn-Glycero-3-phosphoethanolamine + H2O → Ethanolamine + Glycerol 3-phosphate + H+  (cytoplasm)
   Genes: LACJE0001_RS06370 or BUE77_RS06935
   MetaNetX MNXR2803

109. Glycerophosphodiester phosphodiesterase (Glycerophosphoglycerol), EC 3.1.4.46
   Glycerophosphoglycerol + H2O → Glycerol 3-phosphate + Glycerol + H+  (cytoplasm)
   Genes: BUE77_RS06935 or LACJE0001_RS06370
   MetaNetX MNXR69183

110. anteisoheptadecanoyl-Diacylglycerol kinase, EC 2.7.1.107
   1,2-Dianteisoheptadecanoyl-sn-glycerol + ATP → ADP + H+ + 1,2-dianteisoheptadecanoyl-sn-glycerol 3-phosphate (14-methyl-hexadecanoyl, anteiso-C17)  (cytoplasm)
   Genes: BUE77_RS07195 or BUE77_RS04120
   MetaNetX MNXR28711

111. anteisopentadecanoyl-Diacylglycerol kinase, EC 2.7.1.107
   1,2-Dianteisopentadecanoyl-sn-glycerol + ATP → ADP + H+ + 1,2-dianteisopentadecanoyl-sn-glycerol 3-phosphate (12-methyl-tetradecanoyl, anteiso-C15)  (cytoplasm)
   Genes: BUE77_RS07195 or BUE77_RS04120
   MetaNetX MNXR28714

112. isoheptadecanoyl-Diacylglycerol kinase, EC 2.7.1.107
   1,2-Diisoheptadecanoyl-sn-glycerol + ATP → ADP + H+ + 1,2-diisoheptadecanoyl-sn-glycerol 3-phosphate (15-methyl-hexadecanoyl, iso-C17)  (cytoplasm)
   Genes: BUE77_RS04120 or BUE77_RS07195
   MetaNetX MNXR28710

113. isohexadecanoyl-Diacylglycerol kinase, EC 2.7.1.107
   1,2-Diisohexadecanoyl-sn-glycerol + ATP → ADP + H+ + 1,2-diisohexadecanoyl-sn-glycerol 3-phosphate (14-methyl-pentadecanoyl, iso-C16)  (cytoplasm)
   Genes: BUE77_RS04120 or BUE77_RS07195
   MetaNetX MNXR28715

114. isopentadecanoyl-Diacylglycerol kinase, EC 2.7.1.107
   1,2-Diisopentadecanoyl-sn-glycerol + ATP → ADP + H+ + 1,2-diisopentadecanoyl-sn-glycerol 3-phosphate (13-methyl-tetradecanoyl, iso-C15)  (cytoplasm)
   Genes: BUE77_RS04120 or BUE77_RS07195
   MetaNetX MNXR28713

115. isotetradecanoyl-Diacylglycerol kinase, EC 2.7.1.107
   1,2-Diisotetradecanoyl-sn-glycerol + ATP → ADP + H+ + 1,2-diisotetradecanoyl-sn-glycerol 3-phosphate (12-methyl-tridecanoyl, iso-C14)  (cytoplasm)
   Genes: BUE77_RS07195 or BUE77_RS04120
   MetaNetX MNXR28712

116. Lysolecithin 2,3-acylmutase
   2-Acyl-Sn-Glycero-3-Phosphocholine ⇌ lysophosphatidylcholine  (cytoplasm)
   Genes: LACJE0001_RS02455 or glmM

117. Malonyl-ACP synthase
   Acetoacetyl-ACP + CO2 + CoA → Acetyl-CoA + H+ + Malonyl-[acyl-carrier protein]  (cytoplasm)
   MetaNetX MNXR3153

118. Phosphoethanolamine Cytidyltransferase, EC 2.7.7.14
   CTP + O-phosphonatoethanaminium(1-) + H+ → CDP-ethanolamine(1-) + Diphosphate  (cytoplasm)
   Genes: LACJE0001_RS00600
   Rhea 24595; KEGG R02038; MetaNetX MNXR102498

119. Alkyl Acylglycerol Phosphoethanolamine Transferase
   1-alkyl 2-acylglycerol + CDP-ethanolamine(1-) + H+ → 1-alkyl 2-acylglycerol 3-phosphoethanolamine + CMP + H2O  (cytoplasm)
   Genes: mraY or LACJE0001_RS04565

Genes: LACJE0001_RS02020, BUE77_RS03850, mraY, LACJE0001_RS04565, BUE77_RS06140, BUE77_RS05585, LACJE0001_RS00585, LACJE0001_RS06715, LACJE0001_RS03805, mvk, LACJE0001_RS01425, LACJE0001_RS00010, LACJE0001_RS05605, LACJE0001_RS05600, BUE77_RS07195, BUE77_RS04120, LACJE0001_RS01985, LACJE0001_RS00600, LACJE0001_RS02160, LACJE0001_RS06685, LACJE0001_RS05150, tagD, LACJE0001_RS02645, BUE77_RS03215, BUE77_RS04010, LACJE0001_RS05410, glpK, LACJE0001_RS06370, BUE77_RS06935, LACJE0001_RS02455, glmM, BUE77_RS02475, LACJE0001_RS02710, pgsA